A KEGG organism pathway
Organism: Microbacterium phosphatis (Prokaryotes > Bacteria > Actinomycetota > Microbacterium)
Projected from a reference pathway through KEGG orthologs, so not all of it need apply to this organism.
Only part of this genome's gene assignments is listed here.

## Reactions
* GTP => 2,5-Diamino-6-(5-phospho-D-ribosylamino)pyrimidin-4(3H)-one. GTP + 4 H2O <=> Formate + 2,5-Diamino-6-(5-phospho-D-ribosylamino)pyrimidin-4(3H)-one + 2 Orthophosphate (R00425, EC 3.5.4.25). Catalysed by 3,4-dihydroxy 2-butanone 4-phosphate synthase / GTP cyclohydrolase II: ribA (ACOKGD_11215).

This pathway is Folate biosynthesis - Microbacterium phosphatis.
KEGG pathway mphs00790
Class: Metabolism > Metabolism of cofactors and vitamins
